One subsystem of EMBL GEMs Galbibacter marinus ck I2 15, a genome-scale metabolic model of Galbibacter marinus ck I2 15: 5 reactions and 2 genes.
The model file names no subsystems; reactions are grouped by the subsystem or pathway that their identifiers have in BiGG, VMH, KEGG or MetaCyc, so a group may be only a fragment of its pathway.

- H2O + (R)-S-Lactoylglutathione -> Reduced glutathione + H+ + D-Lactate in the cytosol. Hydroxyacylglutathione hydrolase (EC 3.1.2.6), encoded by WP_008992636.1.
- H+ + D-Lactaldehyde + Nicotinamide adenine dinucleotide - reduced <-> (R)-Propane-1,2-diol + Nicotinamide adenine dinucleotide in the cytosol. Lacaldehyde reductase (R-propane-1,2-diol forming) (EC 1.1.1.77), no gene assigned.
- Dihydroxyacetone phosphate -> Methylglyoxal + Phosphate in the cytosol. Methylglyoxal synthase (EC 4.2.3.3), spontaneous (no gene).
- H+ + Methylglyoxal + Nicotinamide adenine dinucleotide phosphate - reduced -> Acetol + Nicotinamide adenine dinucleotide phosphate in the cytosol. Aldose reductase (methylglyoxal) (EC 1.1.1.-), encoded by WP_008991120.1.
- H+ + Methylglyoxal + Nicotinamide adenine dinucleotide phosphate - reduced -> L-Lactaldehyde + Nicotinamide adenine dinucleotide phosphate in the cytosol. L-Lactaldehyde:NADP+ 1-oxidoreductase (EC 1.2.1.49), no gene assigned.

Subsystem: Methylglyoxal Metabolism